CHP1
Organism: Homo sapiens
Modification: phosphorylation
Evidence: text mining, prediction, high-throughput screens or automatic expansion of pathway diagrams; not curated as such by hand; the effect may be indirect
Protein name: Calcineurin B homologous protein 1

Proteins and sites reported downstream:
EZR: Thr567 [REACH; PMID 26042733]